Phospholipid metabolism in Gordonibacter pamelaeae

Class: Lipid metabolism. Proteins placed by automatic annotation (unreviewed entries).

Member: acyl phosphate:glycerol-3-phosphate acyltransferase (EC 2.3.1.275). Genes: plsY (C1877_12255, A0A369LWW4)
  an acyl phosphate + sn-glycerol 3-phosphate = a 1-acyl-sn-glycero-3-phosphate + phosphate [RHEA:34075]
Member: phosphate acyltransferase (EC 2.3.1.274). Genes: plsX (C1877_12080, A0A369LZI4)
  a fatty acyl-[ACP] + phosphate = an acyl phosphate + holo-[ACP] [RHEA:42292]
Other members. Genes: C1877_11245 (A0A369LV92), pgsA (C1877_07000, A0A369M5U5)
